Pathway: Thiamine metabolism - Streptococcus troglodytae
KEGG pathway strg00730
Organism: Streptococcus troglodytae (Prokaryotes > Bacteria > Bacilli > Streptococcus)
Derived from the reference map by orthology, which does not show that the pathway is active here.
Class: Metabolism > Metabolism of cofactors and vitamins

Reactions:
  Adenylyl-[sulfur-carrier protein] => Thiocarboxy-[sulfur-carrier protein]. [Enzyme]-S-sulfanylcysteine + Adenylyl-[sulfur-carrier protein] + Reduced acceptor <=> AMP + Thiocarboxy-[sulfur-carrier protein] + [Enzyme]-cysteine + Acceptor (R07461, EC 2.8.1.4). Catalysed by tRNA uracil 4-sulfurtransferase: thiI (SRT_12990).
  Thiamin monophosphate => Thiamine. Thiamin monophosphate + H2O <=> Thiamine + Orthophosphate (R02135, EC 3.1.3.100). Catalysed by ribosome biogenesis GTPase / thiamine phosphate phosphatase: engC (SRT_17550).
  Thiamine => Thiamin diphosphate. ATP + Thiamine <=> AMP + Thiamin diphosphate (R00619, EC 2.7.6.2). Catalysed by thiamine pyrophosphokinase: SRT_17510.
  Thiamin diphosphate => Thiamin monophosphate. Thiamin diphosphate + H2O <=> Thiamin monophosphate + Orthophosphate (R00615, EC 3.6.1.-). Catalysed by ribosome biogenesis GTPase / thiamine phosphate phosphatase: engC.
  Thiamin diphosphate => Thiamin triphosphate. Thiamin diphosphate + ADP <=> Thiamin triphosphate + AMP (R11319, EC 2.7.4.3). Catalysed by adenylate kinase: adk (SRT_18890).
  D-Glyceraldehyde 3-phosphate + Pyruvate => 1-Deoxy-D-xylulose 5-phosphate. Pyruvate + D-Glyceraldehyde 3-phosphate <=> 1-Deoxy-D-xylulose 5-phosphate + CO2 (R05636, EC 2.2.1.7). Catalysed by 1-deoxy-D-xylulose-5-phosphate synthase: dxs (SRT_05610).
  [Enzyme]-cysteine + L-Cysteine => [Enzyme]-S-sulfanylcysteine. [Enzyme]-cysteine + L-Cysteine <=> [Enzyme]-S-sulfanylcysteine + L-Alanine (R07460, EC 2.8.1.7). Catalysed by cysteine desulfurase: SRT_09830, SRT_13000.
